Organism: Cotesia typhae. Proteins placed by automatic annotation (unreviewed entries).

Sub-pathway: L-kynurenine from L-tryptophan
Step 1 of 2: tryptophan 2,3-dioxygenase (EC 1.13.11.11). Genes: G9C98_000394 (A0A8J5QQU6)
  L-tryptophan + O2 = N-formyl-L-kynurenine [RHEA:24536]

Pathway: L-tryptophan degradation via kynurenine pathway (amino-acid degradation) in Cotesia typhae.
